7,8-dihydroneopterin triphosphate biosynthesis in Candida viswanathii

Class: Cofactor biosynthesis. Proteins placed by automatic annotation (unreviewed entries).

Other members. Genes: FOL2 (Cantr_00736, A0A367YJT2)
